A KEGG organism pathway
Organism: Polynucleobacter tropicus (Prokaryotes > Bacteria > Betaproteobacteria > Polynucleobacter)
Projected from a reference pathway through KEGG orthologs, so not all of it need apply to this organism.

Reaction sequence 1 (genes listed for only part of it)
(1) Sulfur-carrier protein => Adenylyl-[sulfur-carrier protein]. Reaction R07459. No gene is listed for this step.
(2) Adenylyl-[sulfur-carrier protein] => Thiocarboxy-[sulfur-carrier protein]. Reaction R07461. No gene is listed for this step.
(3) New starting compound: Glycine => Iminoglycine. Glycine + Oxygen <=> Iminoglycine + Hydrogen peroxide (R07463, EC 1.4.3.19). Catalysed by glycine oxidase: DCO17_05605.
(4) 1-Deoxy-D-xylulose 5-phosphate + Iminoglycine + Thiocarboxy-[sulfur-carrier protein] => 2-[(2R,5Z)-2-Carboxy-4-methylthiazol-5(2H)-ylidene]ethyl phosphate. 1-Deoxy-D-xylulose 5-phosphate + Iminoglycine + Thiocarboxy-[sulfur-carrier protein] <=> 2-[(2R,5Z)-2-Carboxy-4-methylthiazol-5(2H)-ylidene]ethyl phosphate + Sulfur-carrier protein + 2 H2O (R10247, EC 2.8.1.10). Catalysed by thiazole synthase: DCO17_05615.
(5) 2-[(2R,5Z)-2-Carboxy-4-methylthiazol-5(2H)-ylidene]ethyl phosphate => 2-(2-Carboxy-4-methylthiazol-5-yl)ethyl phosphate. Reaction R09977. No gene is listed for this step.
(6) New starting compound: Aminoimidazole ribotide => 4-Amino-2-methyl-5-(phosphooxymethyl)pyrimidine. Aminoimidazole ribotide + S-Adenosyl-L-methionine <=> 4-Amino-2-methyl-5-(phosphooxymethyl)pyrimidine + 5'-Deoxyadenosine + L-Methionine + Formate + CO (R03472, EC 4.1.99.17). Catalysed by phosphomethylpyrimidine synthase: DCO17_05600.
(7) 4-Amino-2-methyl-5-(phosphooxymethyl)pyrimidine => 4-Amino-5-hydroxymethyl-2-methylpyrimidine diphosphate. ATP + 4-Amino-2-methyl-5-(phosphooxymethyl)pyrimidine <=> ADP + 4-Amino-5-hydroxymethyl-2-methylpyrimidine diphosphate (R04509, EC 2.7.4.7). Catalysed by hydroxymethylpyrimidine/phosphomethylpyrimidine kinase: thiD (DCO17_05625).
(8) 4-Amino-5-hydroxymethyl-2-methylpyrimidine diphosphate + 2-(2-Carboxy-4-methylthiazol-5-yl)ethyl phosphate => Thiamin monophosphate. 4-Amino-5-hydroxymethyl-2-methylpyrimidine diphosphate + 2-(2-Carboxy-4-methylthiazol-5-yl)ethyl phosphate <=> Thiamin monophosphate + Diphosphate + CO2 (R10712, EC 2.5.1.3). Catalysed by thiamine-phosphate pyrophosphorylase: DCO17_05620.
(9) Thiamin monophosphate => Thiamin diphosphate. ATP + Thiamin monophosphate <=> ADP + Thiamin diphosphate (R00617, EC 2.7.4.16). Catalysed by thiamine-monophosphate kinase: thiL (DCO17_01155).

Reaction sequence 2 (genes listed for only part of it)
(1) 5-(2-Hydroxyethyl)-4-methylthiazole => 4-Methyl-5-(2-phosphooxyethyl)thiazole. Reaction R04448. No gene is listed for this step.
(2) New starting compound: 4-Amino-5-hydroxymethyl-2-methylpyrimidine => 4-Amino-2-methyl-5-(phosphooxymethyl)pyrimidine. ATP + 4-Amino-5-hydroxymethyl-2-methylpyrimidine <=> ADP + 4-Amino-2-methyl-5-(phosphooxymethyl)pyrimidine (R03471, EC 2.7.1.49). Catalysed by hydroxymethylpyrimidine/phosphomethylpyrimidine kinase: thiD.
(3) 4-Amino-2-methyl-5-(phosphooxymethyl)pyrimidine => 4-Amino-5-hydroxymethyl-2-methylpyrimidine diphosphate. Reaction R04509 (thiD), as in step 7 of reaction sequence 1.
(4) 4-Amino-5-hydroxymethyl-2-methylpyrimidine diphosphate + 4-Methyl-5-(2-phosphooxyethyl)thiazole => Thiamin monophosphate. 4-Amino-5-hydroxymethyl-2-methylpyrimidine diphosphate + 4-Methyl-5-(2-phosphooxyethyl)thiazole <=> Diphosphate + Thiamin monophosphate (R03223, EC 2.5.1.3). Catalysed by thiamine-phosphate pyrophosphorylase: DCO17_05620.

Further reactions
Thiamin monophosphate => Thiamine. Thiamin monophosphate + H2O <=> Thiamine + Orthophosphate (R02135, EC 3.1.3.100). Catalysed by ribosome biogenesis GTPase / thiamine phosphate phosphatase: rsgA (DCO17_02610).
Thiamin diphosphate => Thiamin monophosphate. Thiamin diphosphate + H2O <=> Thiamin monophosphate + Orthophosphate (R00615, EC 3.6.1.-). Catalysed by ribosome biogenesis GTPase / thiamine phosphate phosphatase: rsgA.
Thiamin diphosphate => Thiamin triphosphate. Thiamin diphosphate + ADP <=> Thiamin triphosphate + AMP (R11319, EC 2.7.4.3). Catalysed by adenylate kinase: DCO17_01460.
D-Glyceraldehyde 3-phosphate + Pyruvate => 1-Deoxy-D-xylulose 5-phosphate. Pyruvate + D-Glyceraldehyde 3-phosphate <=> 1-Deoxy-D-xylulose 5-phosphate + CO2 (R05636, EC 2.2.1.7). Catalysed by 1-deoxy-D-xylulose-5-phosphate synthase: DCO17_08535.
[Enzyme]-cysteine + L-Cysteine => [Enzyme]-S-sulfanylcysteine. [Enzyme]-cysteine + L-Cysteine <=> [Enzyme]-S-sulfanylcysteine + L-Alanine (R07460, EC 2.8.1.7). Catalysed by cysteine desulfurase: DCO17_07755.

This pathway is Thiamine metabolism - Polynucleobacter tropicus.
KEGG pathway ptrp00730
Class: Metabolism > Metabolism of cofactors and vitamins
